MapMan bin: Protein modification > glycosylation > N-linked glycosylation > complex N-glycan maturation > class-II glucosidase II heterodimer > subunit alpha
Species: Micromonas commoda
Database: MapMan bin assignment (PLAZA 5.0)
Identifier: 18.1.1.6.2.1
Parent bin: Protein modification > glycosylation > N-linked glycosylation > complex N-glycan maturation > class-II glucosidase II heterodimer

Genes assigned to this bin (1):
- MCO14G563
